beta-Alanine metabolism - Methanopyrus kandleri
KEGG pathway mka00410
Organism: Methanopyrus kandleri (Prokaryotes > Archaea > Methanobacteriota > Methanopyrus)
Genes are placed on KEGG's reference pathway by orthology. The organism may not use every step.
Class: Metabolism > Metabolism of other amino acids

Reactions:
beta-Alanine => D-4'-Phosphopantothenate. ATP + (R)-4-Phosphopantoate + beta-Alanine <=> AMP + Diphosphate + D-4'-Phosphopantothenate (R09379, EC 6.3.2.36). Catalysed by 4-phosphopantoate---beta-alanine ligase: MK0712.
L-Aspartate => beta-Alanine. L-Aspartate <=> beta-Alanine + CO2 (R00489, EC 4.1.1.11). Catalysed by tyrosine decarboxylase / aspartate 1-decarboxylase: MK1500.
